One subsystem of Citrobacter_braakii_strain_FDAARGOS_638_strain_Not_applicable_SEED_model (emmamglass/reconstructor), a genome-scale metabolic model of Citrobacter braakii: 4 reactions and 10 genes.
The model file names no subsystems; reactions are grouped by the subsystem or pathway that their identifiers have in BiGG, VMH, KEGG or MetaCyc, so a group may be only a fragment of its pathway.

1. ATP:D-ribulose-5-phosphate 1-phosphotransferase, EC 2.7.1.19
   ATP + D-Ribulose5-phosphate <-> ADP + H+ + D-Ribulose 1,5-bisphosphate  (cytosol_0)
   Genes: fig|57706.84.peg.2001

2. Sedoheptulose 1,7-bisphosphate D-glyceraldehyde-3-phosphate-lyase, EC 4.1.2.-, 4.1.2.13
   Sedoheptulose 1,7-bisphosphate <-> Glycerone-phosphate + D-Erythrose4-phosphate  (cytosol_0)
   Genes: fig|57706.84.peg.460 or fig|57706.84.peg.4542

3. D Fructose 6 phosphate D glyceraldehyde 3 phosphate glycolaldehyde transferase, EC 2.2.1.1
   D-fructose-6-phosphate + Glyceraldehyde3-phosphate <-> D-Xylulose5-phosphate + D-Erythrose4-phosphate  (cytosol_0)
   Genes: (fig|57706.84.peg.4878 or fig|57706.84.peg.474) or (fig|57706.84.peg.2650 or fig|57706.84.peg.2964) or (fig|57706.84.peg.2649 or fig|57706.84.peg.2965)

4. Sedoheptulose 1,7-bisphosphate 1-phosphohydrolase, EC 3.1.3.11, 3.1.3.37
   H2O + Sedoheptulose 1,7-bisphosphate -> Phosphate + Sedoheptulose7-phosphate  (cytosol_0)
   Genes: fig|57706.84.peg.4452

Genes: fig|57706.84.peg.2001, fig|57706.84.peg.460, fig|57706.84.peg.4542, fig|57706.84.peg.4452, fig|57706.84.peg.4878, fig|57706.84.peg.474, fig|57706.84.peg.2650, fig|57706.84.peg.2964, fig|57706.84.peg.2649, fig|57706.84.peg.2965

Subsystem: Carbon fixation in photosynthetic organisms